MapMan bin: Cytoskeleton organisation > actin and tubulin folding > post-CCT Tubulin folding pathway > TFC tubulin folding cofactors > cofactor (TFC-D)
Species: Lotus japonicus
Database: MapMan bin assignment (MapMan store resource 543)
Identifier: 20.3.3.1.4
Parent bin: Cytoskeleton organisation > actin and tubulin folding > post-CCT Tubulin folding pathway > TFC tubulin folding cofactors

Genes assigned to this bin (1):
- lotjagi5g1v0344800
